Pathway: Biosynthesis of unsaturated fatty acids - Ensifer aridi
KEGG pathway eaw01040
Organism: Ensifer aridi (Prokaryotes > Bacteria > Alphaproteobacteria > Ensifer)
Projected from a reference pathway through KEGG orthologs, so not all of it need apply to this organism.
Only part of this genome's gene assignments is listed here.
Class: Metabolism > Lipid metabolism

[Reactions]
Palmitoyl-CoA => Hexadecanoic acid. Palmitoyl-CoA + H2O <=> CoA + Hexadecanoic acid (R01274, EC 3.1.2.20). Catalysed by acyl-CoA thioesterase II: tesB (ACEP9W_14835).
